EMBL GEMs Planobispora rosea ATCC 53733: Lipopolysaccharide Biosynthesis / Recycling
Organism: Planobispora rosea ATCC 53733
4 reactions.
The model file names no subsystems; reactions are grouped by the subsystem or pathway that their identifiers have in BiGG, VMH, KEGG or MetaCyc, so a group may be only a fragment of its pathway.

- Undecaprenyl phosphate + UDPgalactose -> UMP + Undecaprenyl-diphosphate-galactose in the cytosol. Galactosyltransferase LPS O antigen biosynthesis, no gene assigned.
- DTDP-L-rhamnose + Undecaprenyl-diphosphate-galactose -> DTDP + H+ + Undecaprenyl-diphosphate-galactose-rhamnose in the cytosol. Rhamnosyl transferase LPS O antigen biosynthesis, no gene assigned.
- GDP-D-mannose + Undecaprenyl-diphosphate-galactose-rhamnose -> GDP + H+ + Undecaprenyl-diphosphate-galactose-rhamnose-mannose in the cytosol. Mannosyl transferase LPS O antigen biosynthesis, no gene assigned.
- Undecaprenyl-diphosphate-galactose-rhamnose-mannose + CDP-abequose -> CDP + H+ + Undecaprenyl diphosphate galactose-rhamnose-mannose-abequose in the cytosol. Abequosyl transferase LPS O antigen biosynthesis, no gene assigned.